Organism: Populus trichocarpa
Source: MapMan bin assignment (PLAZA 5.0)

Genes assigned to this bin (2):
- LOC7480721 (conserved oligomeric Golgi complex subunit 5)
- LOC7464804 (conserved oligomeric Golgi complex subunit 5)

MapMan bin: Vesicle trafficking > Golgi-ER retrograde trafficking > vesicle tethering > COG tethering complex > component COG5
Identifier: 22.2.3.1.5
Parent bin: Vesicle trafficking > Golgi-ER retrograde trafficking > vesicle tethering > COG tethering complex
